Organism: Beta vulgaris
Source: MapMan bin assignment (PLAZA 5.0)

Genes assigned to this bin (1):
- EL10Ac2g04818

MapMan bin: Protein translocation > nucleus > nucleocytoplasmic transport > nuclear pore complex (NPC) > linker subcomplex > scaffold nucleoporin (NUP88)
Identifier: 23.5.1.1.3.2
Parent bin: Protein translocation > nucleus > nucleocytoplasmic transport > nuclear pore complex (NPC) > linker subcomplex
